Organism: Marinobacter zhejiangensis. Proteins placed by automatic annotation (unreviewed entries).

Sub-pathway: dimethylallyl diphosphate from (2E)-4-hydroxy-3-methylbutenyl diphosphate
Step 1 of 1: 4-hydroxy-3-methylbut-2-enyl diphosphate reductase (EC 1.17.7.4). Genes: ispH (SAMN04487963_3070, A0A1I4S7Q7)
  dimethylallyl diphosphate + 2 oxidized [2Fe-2S]-[ferredoxin] + H2O = (2E)-4-hydroxy-3-methylbut-2-enyl diphosphate + 2 reduced [2Fe-2S]-[ferredoxin] + 2 H(+) [RHEA:24825]
  isopentenyl diphosphate + 2 oxidized [2Fe-2S]-[ferredoxin] + H2O = (2E)-4-hydroxy-3-methylbut-2-enyl diphosphate + 2 reduced [2Fe-2S]-[ferredoxin] + 2 H(+) [RHEA:24488]

Pathway: dimethylallyl diphosphate biosynthesis (isoprenoid biosynthesis) in Marinobacter zhejiangensis.
